Pentose phosphate pathway in Pontibacter roseus DSM 17521
Subsystem of EMBL GEMs Pontibacter roseus DSM 17521, a genome-scale metabolic model of Pontibacter roseus DSM 17521. It holds 8 reactions and 8 genes.
The model file names no subsystems; reactions are grouped by the subsystem or pathway that their identifiers have in BiGG, VMH, KEGG or MetaCyc, so a group may be only a fragment of its pathway.

- 2-Dehydro-3-deoxy-D-gluconate 6-phosphate -> Glyceraldehyde 3-phosphate + Pyruvate in the cytosol. 2-dehydro-3-deoxy-phosphogluconate aldolase (EC 4.1.2.55), encoded by WP_018479509.1.
- Glyceraldehyde 3-phosphate + Sedoheptulose 7-phosphate <-> D-Erythrose 4-phosphate + D-Fructose 6-phosphate in the cytosol. Transaldolase (EC 2.2.1.2), encoded by WP_018477402.1.
- Sedoheptulose 1,7-bisphosphate <-> Dihydroxyacetone phosphate + D-Erythrose 4-phosphate in the cytosol. Sedoheptulose 1,7-bisphosphate D-glyceraldehyde-3-phosphate-lyase (EC 4.1.2.13), encoded by WP_018478092.1.
- D-Erythrose 4-phosphate + D-Xylulose 5-phosphate <-> D-Fructose 6-phosphate + Glyceraldehyde 3-phosphate in the cytosol. Transketolase (EC 2.2.1.1), encoded by WP_018479061.1 and WP_033316962.1.
- Alpha-D-Ribose 5-phosphate + D-Xylulose 5-phosphate <-> Glyceraldehyde 3-phosphate + Sedoheptulose 7-phosphate in the cytosol. Transketolase (EC 2.2.1.1), encoded by WP_018479061.1 and WP_033316962.1.
- 6-Phospho-D-gluconate + NADP+ -> CO2 + NADPH + D-Ribulose 5-phosphate in the cytosol. Phosphogluconate dehydrogenase (EC 1.1.1.44), encoded by WP_018477898.1.
- D-Ribulose 5-phosphate <-> D-Xylulose 5-phosphate in the cytosol. Ribulose 5-phosphate 3-epimerase (EC 5.1.3.1), encoded by WP_018478055.1.
- Alpha-D-Ribose 5-phosphate <-> D-Ribulose 5-phosphate in the cytosol. Ribose-5-phosphate isomerase (EC 5.3.1.6), encoded by WP_018476314.1.